2838238.5 (emmamglass/PATHGENN): Glucosinolate biosynthesis
Organism: Leptospira sp. mild_001
6 reactions and 1 gene.
The model file names no subsystems; reactions are grouped by the subsystem or pathway that their identifiers have in BiGG, VMH, KEGG or MetaCyc, so a group may be only a fragment of its pathway.
The model names genes by KEGG entries, such as lil:LA_2095. These are probably homologs, not this organism's own genes.

- 2-(2'-Methylthio)ethylmalate <-> 3-(2'-Methylthio)ethylmalate in the cytosol. 2-(2'-methylthio)ethylmalate hydroxymutase (EC 5.4.4.-), encoded by lil:LA_2095.
- 2-(7'-Methylthio)heptylmalate <-> 3-(7'-Methylthio)heptylmalate in the cytosol. 2-(3'-methylthio)heptylmalate hydroxymutase (EC 5.4.4.-), encoded by lil:LA_2095.
- 2-(4'-Methylthio)butylmalate <-> 3-(4'-Methylthio)butylmalate in the cytosol. 2-(3'-methylthio)butylmalate hydroxymutase (EC 5.4.4.-), encoded by lil:LA_2095.
- 2-(5'-Methylthio)pentylmalate <-> 3-(5'-Methylthio)pentylmalate in the cytosol. 2-(3'-methylthio)pentylmalate hydroxymutase (EC 5.4.4.-), encoded by lil:LA_2095.
- 2-(6'-Methylthio)hexylmalate <-> 3-(6'-Methylthio)hexylmalate in the cytosol. 2-(3'-methylthio)hexylmalate hydroxymutase (EC 5.4.4.-), encoded by lil:LA_2095.
- 2-(3'-Methylthio)propylmalate <-> 3-(3'-Methylthio)propylmalate in the cytosol. 2-(3'-methylthio)propylmalate hydroxymutase (EC 5.4.4.-), encoded by lil:LA_2095.